Regulon: glysoja_037635 targets
Species: Glycine soja
Database: PlantRegMap
Method: promoter scan with the factor's binding motif, no further support

Genes with the motif in their promoter (406):
glysoja_033309, glysoja_022240, glysoja_034718, glysoja_016060, glysoja_032964, glysoja_035822, glysoja_031145, glysoja_034126, glysoja_007271, glysoja_019984, glysoja_047994, glysoja_039705, glysoja_006818, glysoja_010764, glysoja_007059, glysoja_020266, glysoja_030453, glysoja_014206, glysoja_006356, glysoja_033983, glysoja_029381, glysoja_010171, glysoja_045943, glysoja_046846, glysoja_014803,
glysoja_004037, glysoja_003252, glysoja_024958, glysoja_017537, glysoja_021857, glysoja_045129, glysoja_029383, glysoja_033867, glysoja_032819, glysoja_037417, glysoja_016867, glysoja_048721, glysoja_044914, glysoja_043458, glysoja_041759, glysoja_044133, glysoja_043349, glysoja_027781, glysoja_020170, glysoja_032789, glysoja_026016, glysoja_002382, glysoja_018237, glysoja_039965, glysoja_000209,
glysoja_018945, glysoja_037512, glysoja_033888, glysoja_034098, glysoja_048285, glysoja_036630, glysoja_008297, glysoja_013976, glysoja_020538, glysoja_005557, glysoja_003571, glysoja_043497, glysoja_022545, glysoja_006625, glysoja_017953, glysoja_036000, glysoja_041091, glysoja_031217, glysoja_023844, glysoja_038796, glysoja_018813, glysoja_019244, glysoja_022292, glysoja_023167, glysoja_048816,
glysoja_001571, glysoja_033037, glysoja_013533, glysoja_000148, glysoja_036144, glysoja_049437, glysoja_007863, glysoja_020739, glysoja_029188, glysoja_001608, glysoja_043207, glysoja_026064, glysoja_015581, glysoja_017971, glysoja_008954, glysoja_035610, glysoja_021915, glysoja_029254, glysoja_026109, glysoja_038483, glysoja_007900, glysoja_036949, glysoja_049222, glysoja_006979, glysoja_001683,
glysoja_049413, glysoja_023734, glysoja_016552, glysoja_011983, glysoja_013708, glysoja_036293, glysoja_008945, glysoja_003983, glysoja_005497, glysoja_008442, glysoja_038985, glysoja_037735, glysoja_040649, glysoja_031330, glysoja_037978, glysoja_027513, glysoja_048038, glysoja_000896, glysoja_017969, glysoja_050022, glysoja_017607, glysoja_015477, glysoja_043440, glysoja_026140, glysoja_030632,
glysoja_042211, glysoja_015193, glysoja_005759, glysoja_006574, glysoja_006710, glysoja_032186, glysoja_039964, glysoja_013977, glysoja_006083, glysoja_026519, glysoja_037238, glysoja_017713, glysoja_043339, glysoja_008183, glysoja_034697, glysoja_022192, glysoja_012358, glysoja_047593, glysoja_010464, glysoja_019693, glysoja_021725, glysoja_000187, glysoja_022540, glysoja_014689, glysoja_043317,
glysoja_041955, glysoja_018368, glysoja_011205, glysoja_009912, glysoja_005698, glysoja_038038, glysoja_011048, glysoja_033167, glysoja_016061, glysoja_020719, glysoja_029382, glysoja_031070, glysoja_035027, glysoja_012214, glysoja_008746, glysoja_023063, glysoja_034642, glysoja_000672, glysoja_017998, glysoja_028885, glysoja_045377, glysoja_004957, glysoja_045412, glysoja_005235, glysoja_003928,
glysoja_045445, glysoja_032778, glysoja_014953, glysoja_022117, glysoja_043910, glysoja_048589, glysoja_024405, glysoja_001440, glysoja_020228, glysoja_033073, glysoja_002502, glysoja_032903, glysoja_000992, glysoja_004916, glysoja_030719, glysoja_011235, glysoja_028511, glysoja_003971, glysoja_043312, glysoja_017388, glysoja_039467, glysoja_017697, glysoja_029892, glysoja_010563, glysoja_015391,
glysoja_042136, glysoja_027903, glysoja_005734, glysoja_032263, glysoja_041739, glysoja_040827, glysoja_021650, glysoja_018571, glysoja_020077, glysoja_034320, glysoja_015438, glysoja_045743, glysoja_046819, glysoja_020717, glysoja_042461, glysoja_014222, glysoja_015181, glysoja_018702, glysoja_043290, glysoja_001864, glysoja_018781, glysoja_000760, glysoja_033823, glysoja_026933, glysoja_016651,
glysoja_018892, glysoja_010707, glysoja_017059, glysoja_026054, glysoja_034121, glysoja_013641, glysoja_043926, glysoja_034298, glysoja_011618, glysoja_045035, glysoja_022453, glysoja_038785, glysoja_050235, glysoja_045837, glysoja_048657, glysoja_005027, glysoja_049845, glysoja_027852, glysoja_042045, glysoja_002817, glysoja_036303, glysoja_041876, glysoja_018263, glysoja_004224, glysoja_014769,
glysoja_007902, glysoja_026947, glysoja_027907, glysoja_041366, glysoja_007977, glysoja_001822, glysoja_041509, glysoja_045361, glysoja_026035, glysoja_013691, glysoja_041802, glysoja_048092, glysoja_040924, glysoja_005227, glysoja_029306, glysoja_049160, glysoja_017428, glysoja_030614, glysoja_046002, glysoja_025650, glysoja_022384, glysoja_026989, glysoja_042023, glysoja_034966, glysoja_005066,
glysoja_020896, glysoja_006956, glysoja_030225, glysoja_013244, glysoja_003313, glysoja_038482, glysoja_029681, glysoja_007190, glysoja_004969, glysoja_007540, glysoja_022746, glysoja_006527, glysoja_038227, glysoja_010438, glysoja_031601, glysoja_013032, glysoja_027110, glysoja_030062, glysoja_026031, glysoja_015835, glysoja_013511, glysoja_036625, glysoja_035507, glysoja_007174, glysoja_039004,
glysoja_043333, glysoja_004385, glysoja_040881, glysoja_025331, glysoja_028896, glysoja_034132, glysoja_036028, glysoja_001593, glysoja_040655, glysoja_017957, glysoja_021054, glysoja_003067, glysoja_049939, glysoja_008812, glysoja_044118, glysoja_028540, glysoja_007196, glysoja_019990, glysoja_029049, glysoja_028778, glysoja_044372, glysoja_040843, glysoja_039235, glysoja_045200, glysoja_034767,
glysoja_006865, glysoja_043399, glysoja_034495, glysoja_031719, glysoja_000658, glysoja_038039, glysoja_046786, glysoja_006954, glysoja_043708, glysoja_005502, glysoja_015846, glysoja_014069, glysoja_007687, glysoja_010467, glysoja_039495, glysoja_033351, glysoja_028834, glysoja_023951, glysoja_049414, glysoja_048893, glysoja_030902, glysoja_034616, glysoja_025446, glysoja_048091, glysoja_048541,
glysoja_004744, glysoja_016502, glysoja_032288, glysoja_036077, glysoja_026737, glysoja_018090, glysoja_034071, glysoja_041024, glysoja_018790, glysoja_007938, glysoja_034414, glysoja_000133, glysoja_026873, glysoja_035566, glysoja_026763, glysoja_008829, glysoja_006317, glysoja_032835, glysoja_034890, glysoja_030165, glysoja_007982, glysoja_034871, glysoja_004627, glysoja_004459, glysoja_023889,
glysoja_038481, glysoja_034147, glysoja_050099, glysoja_028893, glysoja_033570, glysoja_007603, glysoja_026885, glysoja_006850, glysoja_043350, glysoja_047093, glysoja_008241, glysoja_045951, glysoja_025561, glysoja_039182, glysoja_029366, glysoja_036057, glysoja_022999, glysoja_001133, glysoja_022848, glysoja_029512, glysoja_016071, glysoja_049358, glysoja_005440, glysoja_021771, glysoja_047636,
glysoja_014990, glysoja_000885, glysoja_018155, glysoja_038076, glysoja_016079, glysoja_034691
